# Flagellar assembly - Roseovarius pelagicus
KEGG pathway rpel02040
Organism: Roseovarius pelagicus (Prokaryotes > Bacteria > Alphaproteobacteria > Roseovarius)
Genes are placed on KEGG's reference pathway by orthology. The organism may not use every step.
Class: Cellular Processes > Cell motility

## Genes
- fliE (N7U68_14420): flagellar hook-basal body complex protein FliE [K02408]
- fliF (N7U68_14335): flagellar basal-body MS-ring/collar protein FliF [K02409]
- N7U68_16955: flagellar motor switch protein FliG [K02410]
- N7U68_14435: FliI/YscN family ATPase [K02412; EC 7.4.2.8]
- N7U68_14340: flagellar basal body-associated FliL family protein [K02415]
- N7U68_14390: flagellar basal body-associated FliL family protein [K02415]
- N7U68_18260: FliM/FliN family flagellar motor switch protein [K02416]
- N7U68_14325: FliM/FliN family flagellar motor switch protein [K02417]
- fliP (N7U68_14320): flagellar type III secretion system pore protein FliP [K02419]
- N7U68_14415: flagellar biosynthetic protein FliQ [K02420]
- N7U68_14375: flagellar biosynthetic protein FliR [K02421]
- flhA (N7U68_14370): flagellar biosynthesis protein FlhA [K02400]
- N7U68_14380: flagellar type III secretion system protein FlhB [K02401]
- flgA (N7U68_14400): flagellar basal body P-ring formation chaperone FlgA [K02386]
- N7U68_14430: FlgB family protein [K02387]
- flgC (N7U68_14425): flagellar basal body rod protein FlgC [K02388]
- flgD (N7U68_14480): flagellar hook assembly protein FlgD [K02389]
- N7U68_14300: flagellar hook-basal body complex protein [K02390]
- N7U68_14410: flagellar hook-basal body complex protein [K02391]
- flgG (N7U68_14405): flagellar basal-body rod protein FlgG [K02392]
- flgH (N7U68_14395): flagellar basal body L-ring protein FlgH [K02393]
- N7U68_14315: flagellar basal body P-ring protein FlgI [K02394]
- N7U68_14465: rod-binding protein [K02395]
- flgK (N7U68_14305): flagellar hook-associated protein FlgK [K02396]
- N7U68_14310: flagellin [K02397]
- N7U68_14455: flagellin [K02406]
- motA (N7U68_14355): flagellar motor stator protein MotA [K02556]
- N7U68_14295: chemotaxis protein MotB [K02557]
- rpoD (N7U68_17640): RNA polymerase sigma factor RpoD [K03086]
